Protein biosynthesis > ribosome biogenesis > small ribosomal subunit (SSU) > SSU processome > pre-40S ribosomal subunit nuclear assembly > UtpB module > assembly factor (UTP18)
Allium sativum, MapMan bin assignment (PLAZA 5.0)

Identifier: 17.1.3.2.1.3.1
Parent bin: Protein biosynthesis > ribosome biogenesis > small ribosomal subunit (SSU) > SSU processome > pre-40S ribosomal subunit nuclear assembly > UtpB module

Genes assigned to this bin (5):
Asa1G03506 Asa1G03505 Asa6G03363 Asa1G04920 Asa2G04656
